MapMan bin: RNA biosynthesis > transcriptional regulation > transcription factor (TCP)
Species: Oryza sativa Japonica Group
Database: MapMan bin assignment (MapMan store resource 541)
Identifier: 15.5.19
Parent bin: RNA biosynthesis > transcriptional regulation

Genes assigned to this bin (20):
LOC4325252, LOC4327261, LOC4334346, LOC107277536, LOC_Os12g02090, LOC4330722, LOC4342416, LOC4333856, LOC9271589, LOC4352799, LOC107276766, LOC4349919, LOC4330080, LOC4347031, LOC4336452, LOC4339298, LOC4335133, LOC4340553, LOC4346214, LOC4327032
